A KEGG organism pathway
Organism: Delphinus delphis (saddleback dolphin) (Eukaryotes > Animals > Mammals > Artiodactyla)
Projected from a reference pathway through KEGG orthologs, so not all of it need apply to this organism.

Reaction sequence 1:
(1) 3-Phospho-D-glycerate <=> 3-Phosphonooxypyruvate. 3-Phospho-D-glycerate + NAD+ <=> 3-Phosphonooxypyruvate + NADH + H+ (R01513, EC 1.1.1.95). Catalysed by D-3-phosphoglycerate dehydrogenase / 2-oxoglutarate reductase: PHGDH (132422322).
(2) 3-Phosphonooxypyruvate <=> O-Phospho-L-serine. O-Phospho-L-serine + 2-Oxoglutarate <=> 3-Phosphonooxypyruvate + L-Glutamate (R04173, EC 2.6.1.52). Catalysed by phosphoserine aminotransferase: 132427278.
(3) O-Phospho-L-serine => L-Serine. O-Phospho-L-serine + H2O <=> L-Serine + Orthophosphate (R00582, EC 3.1.3.3). Catalysed by phosphoserine phosphatase: PSPH (132438839).

Reaction sequence 2:
(1) Choline => Betaine aldehyde. Choline + Acceptor <=> Betaine aldehyde + Reduced acceptor (R01025, EC 1.1.99.1). Catalysed by choline dehydrogenase: CHDH (132432386).
(2) Betaine aldehyde => Betaine. Betaine aldehyde + NAD+ + H2O <=> Betaine + NADH + 2 H+ (R02565, EC 1.2.1.8). Catalysed by aldehyde dehydrogenase family 7 member A1: ALDH7A1 (132423325). Alternatively: Betaine aldehyde + NADP+ + H2O <=> Betaine + NADPH + 2 H+ (R02566, EC 1.2.1.8). Catalysed by aldehyde dehydrogenase family 7 member A1: ALDH7A1.

Reaction sequence 3:
(1) Glycine + Lipoylprotein <=> [Protein]-S8-aminomethyldihydrolipoyllysine + CO2 (R03425, EC 1.4.4.2). Catalysed by glycine cleavage system P protein (glycine dehydrogenase): GLDC (132427344).
(2) [Protein]-S8-aminomethyldihydrolipoyllysine + Tetrahydrofolate <=> Dihydrolipoylprotein + 5,10-Methylenetetrahydrofolate + Ammonia (R04125, EC 2.1.2.10). Catalysed by glycine cleavage system T protein (aminomethyltransferase): AMT (132432291).
(3) Dihydrolipoylprotein => Lipoylprotein. Dihydrolipoylprotein + NAD+ <=> Lipoylprotein + NADH + H+ (R03815, EC 1.8.1.4). Catalysed by dihydrolipoyl dehydrogenase: DLD (132430913).
(4) From the substrate of step 2: Glycine + Tetrahydrofolate => Ammonia + 5,10-Methylenetetrahydrofolate. Glycine + Tetrahydrofolate + NAD+ <=> 5,10-Methylenetetrahydrofolate + Ammonia + CO2 + NADH + H+ (R01221, EC 1.4.1.27). Catalysed by glycine cleavage system P protein (glycine dehydrogenase): GLDC; dihydrolipoyl dehydrogenase: DLD; glycine cleavage system T protein (aminomethyltransferase): AMT; glycine cleavage system H protein: GCSH (132416305), 132422325.

Reaction sequence 4:
(1) Betaine => N,N-Dimethylglycine. Betaine + L-Homocysteine <=> N,N-Dimethylglycine + L-Methionine (R02821, EC 2.1.1.5). Catalysed by betaine-homocysteine S-methyltransferase: 132423471.
(2) N,N-Dimethylglycine => Sarcosine. N,N-Dimethylglycine + Tetrahydrofolate + Electron-transferring flavoprotein <=> Sarcosine + 5,10-Methylenetetrahydrofolate + Reduced electron-transferring flavoprotein (R01565, EC 1.5.8.4). Catalysed by dimethylglycine dehydrogenase: DMGDH (132423472).
(3) Sarcosine => Glycine. Sarcosine + Tetrahydrofolate + Electron-transferring flavoprotein <=> Glycine + 5,10-Methylenetetrahydrofolate + Reduced electron-transferring flavoprotein (R00611, EC 1.5.8.3). Catalysed by sarcosine dehydrogenase: SARDH (132426950).

Reaction sequence 5:
(1) L-Serine + L-Homocysteine => L-Cystathionine. L-Serine + L-Homocysteine <=> L-Cystathionine + H2O (R01290, EC 4.2.1.22). Catalysed by cystathionine beta-synthase: CBS (132424528).
(2) L-Cystathionine <=> L-Cysteine. L-Cystathionine + H2O <=> L-Cysteine + Ammonia + 2-Oxobutanoate (R01001, EC 4.4.1.1). Catalysed by cystathionine gamma-lyase: CTH (132432951).

Reaction sequence 6:
(1) L-Arginine => Guanidinoacetate. L-Arginine + Glycine <=> L-Ornithine + Guanidinoacetate (R00565, EC 2.1.4.1). Catalysed by glycine amidinotransferase: GATM (132419684).
(2) Guanidinoacetate => Creatine. S-Adenosyl-L-methionine + Guanidinoacetate <=> S-Adenosyl-L-homocysteine + Creatine (R01883, EC 2.1.1.2). Catalysed by guanidinoacetate N-methyltransferase: GAMT (132422555).
(3) Creatine => Phosphocreatine. ATP + Creatine <=> ADP + Phosphocreatine (R01881, EC 2.7.3.2). Catalysed by creatine kinase: CKB (132419964), 132420571, CKMT2 (132423455); creatine kinase M-type: CKM (132416097).
(4) Phosphocreatine => Creatinine. Phosphocreatine <=> Creatinine + Orthophosphate (R07420). Non-enzymatic.

Further reactions:
Sarcosine => Glycine. Sarcosine + H2O + Oxygen <=> Glycine + Formaldehyde + Hydrogen peroxide (R00610, EC 1.5.3.1). Catalysed by sarcosine oxidase / L-pipecolate oxidase: PIPOX (132414051).
Glycine <=> L-Serine. 5,10-Methylenetetrahydrofolate + Glycine + H2O <=> Tetrahydrofolate + L-Serine (R00945, EC 2.1.2.1). Catalysed by glycine hydroxymethyltransferase: SHMT1 (132414607), SHMT2 (132433808).
L-Serine => Pyruvate. L-Serine <=> Pyruvate + Ammonia (R00220, EC 4.3.1.17, 4.3.1.19). Catalysed by L-serine/L-threonine ammonia-lyase: SDSL (132435902), SDS (132435904).
L-Threonine <=> Glycine. L-Threonine <=> Glycine + Acetaldehyde (R00751, EC 4.1.2.48). Catalysed by threonine aldolase: 132414922.
Glycine => Glyoxylate. Glycine + H2O + Oxygen <=> Glyoxylate + Ammonia + Hydrogen peroxide (R00366, EC 1.4.3.3). Catalysed by D-amino-acid oxidase: DAO (132435960).
Glycine <=> Sarcosine. S-Adenosyl-L-methionine + Glycine <=> S-Adenosyl-L-homocysteine + Sarcosine (R00367, EC 2.1.1.20). Catalysed by glycine N-methyltransferase: GNMT (132431998).
Glycine <=> L-2-Amino-3-oxobutanoic acid. Acetyl-CoA + Glycine <=> CoA + L-2-Amino-3-oxobutanoic acid (R00371, EC 2.3.1.29). Catalysed by glycine C-acetyltransferase: GCAT (132434064).
Aminoacetone => Methylglyoxal. Aminoacetone + H2O + Oxygen <=> Methylglyoxal + Ammonia + Hydrogen peroxide (R02529, EC 1.4.3.21, 1.4.3.4). Catalysed by monoamine oxidase: MAOA (132417840), MAOB (132418861); primary-amine oxidase: 132414664, AOC2 (132414665).
Glycine <=> Glyoxylate. Glycine + 2-Oxoglutarate <=> Glyoxylate + L-Glutamate (R00372, EC 2.6.1.44). Catalysed by alanine-glyoxylate transaminase / (R)-3-amino-2-methylpropionate-pyruvate transaminase: AGXT2 (132423639); alanine-glyoxylate transaminase / serine-glyoxylate transaminase / serine-pyruvate transaminase: AGXT (132428251).
Glycine => 5-Aminolevulinate. Succinyl-CoA + Glycine <=> 5-Aminolevulinate + CoA + CO2 (R00830, EC 2.3.1.37). Catalysed by 5-aminolevulinate synthase: ALAS2 (132417890), ALAS1 (132432353).
Glycine <=> L-Allothreonine. L-Allothreonine <=> Glycine + Acetaldehyde (R06171, EC 4.1.2.48). Catalysed by threonine aldolase: 132414922.
L-Threonine => 2-Oxobutanoate. L-Threonine <=> 2-Oxobutanoate + Ammonia (R00996, EC 4.3.1.19). Catalysed by L-serine/L-threonine ammonia-lyase: SDSL, SDS.
L-Threonine => L-2-Amino-3-oxobutanoic acid. L-Threonine + NAD+ <=> L-2-Amino-3-oxobutanoic acid + NADH + H+ (R01465, EC 1.1.1.103). Catalysed by threonine 3-dehydrogenase: 132427595.
L-Serine <=> Hydroxypyruvate. L-Serine + Pyruvate <=> Hydroxypyruvate + L-Alanine (R00585, EC 2.6.1.51). Catalysed by alanine-glyoxylate transaminase / serine-glyoxylate transaminase / serine-pyruvate transaminase: AGXT.
L-Serine <=> Glycine. L-Serine + Glyoxylate <=> Hydroxypyruvate + Glycine (R00588, EC 2.6.1.45). Catalysed by alanine-glyoxylate transaminase / serine-glyoxylate transaminase / serine-pyruvate transaminase: AGXT.
L-Serine <=> D-Serine (R00589, EC 5.1.1.18). Catalysed by serine racemase: SRR (132414611).
L-Serine => L-Cysteine. L-Serine + Hydrogen sulfide <=> L-Cysteine + H2O (R00891, EC 4.2.1.22). Catalysed by cystathionine beta-synthase: CBS.
D-Glycerate <=> Hydroxypyruvate. D-Glycerate + NAD+ <=> Hydroxypyruvate + NADH + H+ (R01388, EC 1.1.1.81). Catalysed by glyoxylate/hydroxypyruvate reductase: GRHPR (132427243).
D-Glycerate <=> Hydroxypyruvate. D-Glycerate + NADP+ <=> Hydroxypyruvate + NADPH + H+ (R01392, EC 1.1.1.79, 1.1.1.81). Catalysed by glyoxylate/hydroxypyruvate reductase: GRHPR.
D-Glycerate => 2-Phospho-D-glycerate. D-Glycerate + ATP <=> 2-Phospho-D-glycerate + ADP (R08572, EC 2.7.1.165). Catalysed by glycerate 2-kinase: GLYCTK (132432358).
2-Phospho-D-glycerate <=> 3-Phospho-D-glycerate (R01518, EC 5.4.2.11). Catalysed by 2,3-bisphosphoglycerate-dependent phosphoglycerate mutase: 132430583, PGAM1 (132439749); bisphosphoglycerate/phosphoglycerate mutase: BPGM (132431217).

The pathway described above: Glycine, serine and threonine metabolism - Delphinus delphis (saddleback dolphin)
KEGG pathway ddp00260
Class: Metabolism > Amino acid metabolism

Serine is derived from 3-phospho-D-glycerate, an intermediate of glycolysis, and glycine is derived from serine. Threonine is an essential amino acid, which animals cannot synthesize. In bacteria and plants, threonine is derived from aspartate.

Modules complete in this genome:
Serine biosynthesis, glycerate-3P => serine (M00020)
Cysteine biosynthesis, homocysteine + serine => cysteine (M00338)
Creatine pathway (M00047)
Betaine biosynthesis, choline => betaine (M00555)
Glycine cleavage system (M00621)
Betaine metabolism, animals, betaine => glycine (M00974)
